MapMan bin: Protein homeostasis > autophagy > phagophore expansion > ATG8-phosphatidylethanolamine conjugation system
Species: Salvia bowleyana
Database: MapMan bin assignment (PLAZA 5.0)
Identifier: 19.3.3.4
Parent bin: Protein homeostasis > autophagy > phagophore expansion
Child terms with annotated genes: Protein homeostasis > autophagy > phagophore expansion > ATG8-phosphatidylethanolamine conjugation system > ubiquitin-fold protein (ATG8) (2); Protein homeostasis > autophagy > phagophore expansion > ATG8-phosphatidylethanolamine conjugation system > ATG8-maturation peptidase (ATG4) (1); Protein homeostasis > autophagy > phagophore expansion > ATG8-phosphatidylethanolamine conjugation system > ATG8-conjugation E2 protein (ATG3) (2)

Protein homeostasis > autophagy > phagophore expansion > ATG8-phosphatidylethanolamine conjugation system > ubiquitin-fold protein (ATG8) (2):
- SalBow6G1221
- SalBow8G3254

Protein homeostasis > autophagy > phagophore expansion > ATG8-phosphatidylethanolamine conjugation system > ATG8-maturation peptidase (ATG4) (1):
- SalBow7G0073

Protein homeostasis > autophagy > phagophore expansion > ATG8-phosphatidylethanolamine conjugation system > ATG8-conjugation E2 protein (ATG3) (2):
- SalBow2G0135
- SalBow1G3743
